Dimethylallyl diphosphate biosynthesis in Marinobacter orientalis

Class: Isoprenoid biosynthesis. Proteins placed by automatic annotation (unreviewed entries).

Sub-pathway: dimethylallyl diphosphate from (2E)-4-hydroxy-3-methylbutenyl diphosphate
Step 1 of 1: 4-hydroxy-3-methylbut-2-enyl diphosphate reductase (EC 1.17.7.4). Genes: ispH (HIU99_18185, A0A7Y0WTZ9)
  dimethylallyl diphosphate + 2 oxidized [2Fe-2S]-[ferredoxin] + H2O = (2E)-4-hydroxy-3-methylbut-2-enyl diphosphate + 2 reduced [2Fe-2S]-[ferredoxin] + 2 H(+) [RHEA:24825]
  isopentenyl diphosphate + 2 oxidized [2Fe-2S]-[ferredoxin] + H2O = (2E)-4-hydroxy-3-methylbut-2-enyl diphosphate + 2 reduced [2Fe-2S]-[ferredoxin] + 2 H(+) [RHEA:24488]
